ADP-L-glycero-beta-D-manno-heptose biosynthesis in Spartinivicinus marinus

Class: Nucleotide-sugar biosynthesis. Proteins placed by automatic annotation (unreviewed entries).

Sub-pathway: ADP-L-glycero-beta-D-manno-heptose from D-glycero-beta-D-manno-heptose 7-phosphate
Step 3 of 4: D-glycero-beta-D-manno-heptose 1-phosphate adenylyltransferase (EC 2.7.7.70); D-glycero-beta-D-manno-heptose-7-phosphate kinase (EC 2.7.1.167). Genes: hldE (H0A36_11220, A0A853I1S9)
  D-glycero-beta-D-manno-heptose 1-phosphate + ATP + H(+) = ADP-D-glycero-beta-D-manno-heptose + diphosphate [RHEA:27465]
  D-glycero-beta-D-manno-heptose 7-phosphate + ATP = D-glycero-beta-D-manno-heptose 1,7-bisphosphate + ADP + H(+) [RHEA:27473]
